One subsystem of AGORA2 Gabonibacter massiliensis DSM 101039, a genome-scale metabolic model of Gabonibacter massiliensis DSM 101039, version 2.01: 7 reactions and 10 genes.
Reactions are grouped by the subsystem they have in other AGORA2 strains.

1. Alanine dehydrogenase (EC 1.4.1.1)
   L-alanine + H2O + NAD+ ⇌ H+ + NADH + Ammonium + Pyruvate  (cytoplasm)
   Genes: BN3283_RS05330

2. Alanine Racemase, EC 5.1.1.1
   L-alanine ⇌ D-alanine  (cytoplasm)
   Genes: BN3283_RS08770

3. D-alanine--D-alanine ligase (EC 6.3.2.4)
   2 D-alanine + ATP → ADP + D-Alanyl-D-alanine + H+ + phosphate  (cytoplasm)
   Genes: BN3283_RS08860

4. Asparagine Synthase (Glutamine-Hydrolysing), EC 6.3.5.4
   L-aspartate + ATP + L-glutamine + H2O → AMP + L-asparagine + L-glutamate + H+ + Diphosphate  (cytoplasm)
   Genes: BN3283_RS13405

5. L-Asparagine Amidohydrolase / Cyanoamino Acid Metabolism / Nitrogen Metabolism Ec:3.5.1.1 Ec:3.5.1.38
   L-asparagine + H2O → L-aspartate + Ammonium  (cytoplasm)
   Genes: BN3283_RS06585 or BN3283_RS11875

6. L-aspartase, EC 4.3.1.1
   L-aspartate → Fumarate + Ammonium  (cytoplasm)
   Genes: BN3283_RS10380

7. Aspartate Transaminase, EC 2.6.1.1
   2-Oxoglutarate + L-aspartate ⇌ L-glutamate + Oxaloacetate  (cytoplasm)
   Genes: BN3283_RS12730 or BN3283_RS09505 or BN3283_RS08670

Subsystem: Alanine and aspartate metabolism